RNA processing > organelle machinery > pre-mRNA splicing > plastidial RNA splicing > group-II intron splicing > CRS2-CAF splicing factor complexes
Acer truncatum, MapMan bin assignment (PLAZA 5.0)

Identifier: 16.11.4.1.1.9
Parent bin: RNA processing > organelle machinery > pre-mRNA splicing > plastidial RNA splicing > group-II intron splicing
Child terms with annotated genes: RNA processing > organelle machinery > pre-mRNA splicing > plastidial RNA splicing > group-II intron splicing > CRS2-CAF splicing factor complexes > component CRS2 (1); RNA processing > organelle machinery > pre-mRNA splicing > plastidial RNA splicing > group-II intron splicing > CRS2-CAF splicing factor complexes > component CAF (2)

RNA processing > organelle machinery > pre-mRNA splicing > plastidial RNA splicing > group-II intron splicing > CRS2-CAF splicing factor complexes > component CRS2 (1):
- Atru.chr1.1661

RNA processing > organelle machinery > pre-mRNA splicing > plastidial RNA splicing > group-II intron splicing > CRS2-CAF splicing factor complexes > component CAF (2):
Atru.chr1.3797, Atru.chr7.1426
